One subsystem of KBase model GCF_000520015.2, a genome-scale metabolic model of Chania multitudinisentens RB-25: 8 reactions and 13 genes.
The model file names no subsystems; reactions are grouped by the subsystem or pathway that their identifiers have in BiGG, VMH, KEGG or MetaCyc, so a group may be only a fragment of its pathway.

1. Catechol:oxygen 1,2-oxidoreductase(decyclizing), EC 1.13.11.1
   O2 + Catechol -> 2 H+ + cis,cis-Muconate  (cytosol)
   Genes: Z042_RS14375

2. benzoate 1,2-dioxygenase, EC 1.14.12.10
   NADH + O2 + H+ + Benzoate -> NAD + cis-1,2-dihydroxybenzoate  (cytosol)
   Genes: Z042_RS14385 or Z042_RS14380

3. Protocatechuate:oxygen 3,4-oxidoreductase (decyclizing), EC 1.13.11.3
   O2 + Protocatechuate -> 2 H+ + 3-Carboxy-cis,cis-muconate  (cytosol)
   Genes: Z042_RS14865 or Z042_RS14870

4. 2-Carboxy-2,5-dihydro-5-oxofuran-2-acetate lyase (decyclizing), EC 5.5.1.2
   4-Carboxymuconolactone <-> H+ + 3-Carboxy-cis,cis-muconate  (cytosol)
   Genes: Z042_RS14850 and Z042_RS02230

5. 4-Carboxymuconolactone carboxy-lyase, EC 4.1.1.44
   H+ + 4-Carboxymuconolactone -> CO2 + 3-oxoadipate-enol-lactone  (cytosol)
   Genes: Z042_RS25210 and Z042_RS14855

6. 4-Carboxymethylbut-3-en-4-olide enol-lactonohydrolase, EC 3.1.1.24
   H2O + 3-oxoadipate-enol-lactone -> H+ + 3-Oxoadipate  (cytosol)
   Genes: Z042_RS21220 and Z042_RS14335

7. 4-oxalocrotonate tautomerase, EC 5.3.2.-, 5.3.2.6
   2-Hydroxymuconate -> 4-Oxalocrotonate  (cytosol)
   Genes: Z042_RS05065 and Z042_RS01230

8. rxn03898, EC 1.14.12.10
   NADPH + O2 + H+ + Benzoate -> NADP + cis-1,2-dihydroxybenzoate  (cytosol)
   Genes: Z042_RS14385 or Z042_RS14380

Subsystem: Benzoate degradation